LPS lipid A biosynthesis in Komagataeibacter europaeus

Class: Bacterial outer membrane biogenesis. Proteins placed by automatic annotation (unreviewed entries).

Member: glucosamine-1-phosphate N-acetyltransferase (EC 2.3.1.157); UDP-N-acetylglucosamine diphosphorylase (EC 2.7.7.23). Genes: glmU (KOEU_00610, A0A0M0ELF3)
  alpha-D-glucosamine 1-phosphate + acetyl-CoA = N-acetyl-alpha-D-glucosamine 1-phosphate + CoA + H(+) [RHEA:13725]
  N-acetyl-alpha-D-glucosamine 1-phosphate + UTP + H(+) = UDP-N-acetyl-alpha-D-glucosamine + diphosphate [RHEA:13509]
Member: UDP-3-O-(3-hydroxymyristoyl)glucosamine N-acyltransferase (EC 2.3.1.191). Genes: lpxD (KOEU_13150, A0A0M0EIE3)
  a UDP-3-O-[(3R)-3-hydroxyacyl]-alpha-D-glucosamine + a (3R)-hydroxyacyl-[ACP] = a UDP-2-N,3-O-bis[(3R)-3-hydroxyacyl]-alpha-D-glucosamine + holo-[ACP] + H(+) [RHEA:53836]
Member: lipid-A-disaccharide synthase (EC 2.4.1.182). Genes: lpxB (KOEU_07020, A0A0M0EM54)
  a lipid X + a UDP-2-N,3-O-bis[(3R)-3-hydroxyacyl]-alpha-D-glucosamine = a lipid A disaccharide + UDP + H(+) [RHEA:67828]
